Redox homeostasis > thiol-based redox regulation > methionine sulfoxide reductase activities > methionine R-enantiomer sulfoxide reductase (MsrB)
Marchantia polymorpha, MapMan bin assignment (MapMan store resource 538)

Identifier: 10.4.4.2
Parent bin: Redox homeostasis > thiol-based redox regulation > methionine sulfoxide reductase activities

Genes assigned to this bin (2):
- mapoly0057s0057
- mapoly0057s0060
